GMP biosynthesis in Sphingobacterium psychroaquaticum

Class: Purine metabolism. Proteins placed by automatic annotation (unreviewed entries).

Sub-pathway: GMP from XMP (L-Gln route)
Step 1 of 1: GMP synthase (glutamine-hydrolyzing) (EC 6.3.5.2). Genes: guaA (SAMN05660862_1954, A0A1X7JNZ0)
  XMP + L-glutamine + ATP + H2O = GMP + L-glutamate + AMP + diphosphate + 2 H(+) [RHEA:11680]
